Organism: Goekera deserti. Proteins placed by automatic annotation (unreviewed entries).

Other members. Genes: lspA (G1H19_05195, A0A7K3WAM4)

Pathway: lipoprotein biosynthesis (signal peptide cleavage) (protein modification) in Goekera deserti.
